# Glycerophospholipid metabolism - Mycolicibacterium crocinum
KEGG pathway mcro00564
Organism: Mycolicibacterium crocinum (Prokaryotes > Bacteria > Actinomycetota > Mycolicibacterium)
Projected from a reference pathway through KEGG orthologs, so not all of it need apply to this organism.
Class: Metabolism > Lipid metabolism

[Phosphatidylethanolamine (PE) biosynthesis, PA => PS => PE (module M00093, complete in this genome)]
Step 1: Phosphatidate => CDP-diacylglycerol. CTP + Phosphatidate <=> Diphosphate + CDP-diacylglycerol (R01799, EC 2.7.7.41). Catalysed by phosphatidate cytidylyltransferase: MI149_11460.
Step 2: CDP-diacylglycerol => Phosphatidylserine. CDP-diacylglycerol + L-Serine <=> CMP + Phosphatidylserine (R01800, EC 2.7.8.8). Catalysed by CDP-diacylglycerol---serine O-phosphatidyltransferase: pssA (MI149_03820).
Step 3: Phosphatidylserine => Phosphatidylethanolamine. Phosphatidylserine <=> Phosphatidylethanolamine + CO2 (R02055, EC 4.1.1.65). Catalysed by phosphatidylserine decarboxylase: MI149_03825.

[Further reactions]
  1,2-Diacyl-sn-glycerol => Phosphatidate. ATP + 1,2-Diacyl-sn-glycerol <=> ADP + Phosphatidate (R02240, EC 2.7.1.107). Catalysed by diacylglycerol kinase (ATP): MI149_19480.
  sn-Glycero-3-phosphocholine => sn-Glycerol 3-phosphate + Choline. sn-Glycero-3-phosphocholine + H2O <=> Choline + sn-Glycerol 3-phosphate (R01030, EC 3.1.4.46). Catalysed by glycerophosphoryl diester phosphodiesterase: MI149_28140.
  sn-Glycerol 3-phosphate <=> Glycerone phosphate. sn-Glycerol 3-phosphate + NAD+ <=> Glycerone phosphate + NADH + H+ (R00842, EC 1.1.1.94). Catalysed by glycerol-3-phosphate dehydrogenase (NAD(P)+): MI149_04750, MI149_11015.
  1-Acyl-sn-glycerol 3-phosphate => Phosphatidate. Phosphatidate + CoA <=> 1-Acyl-sn-glycerol 3-phosphate + Acyl-CoA (R02241, EC 2.3.1.51). Catalysed by 1-acyl-sn-glycerol-3-phosphate acyltransferase: MI149_18905.
  sn-Glycerol 3-phosphate <=> Glycerone phosphate. sn-Glycerol 3-phosphate + NADP+ <=> Glycerone phosphate + NADPH + H+ (R00844, EC 1.1.1.94). Catalysed by glycerol-3-phosphate dehydrogenase (NAD(P)+): MI149_04750, MI149_11015.
  sn-Glycerol 3-phosphate <=> Glycerone phosphate. sn-Glycerol 3-phosphate + FAD <=> Glycerone phosphate + FADH2 (R00848, EC 1.1.5.3). Catalysed by glycerol-3-phosphate dehydrogenase: MI149_19465, MI149_07990, MI149_11750.
  sn-Glycerol 3-phosphate => 1-Acyl-sn-glycerol 3-phosphate. sn-Glycerol 3-phosphate + Acyl-CoA <=> 1-Acyl-sn-glycerol 3-phosphate + CoA (R00851, EC 2.3.1.15). Catalysed by glycerol-3-phosphate O-acyltransferase: MI149_20865.
  sn-Glycero-3-phosphoethanolamine => Ethanolamine + sn-Glycerol 3-phosphate. sn-Glycero-3-phosphoethanolamine + H2O <=> Ethanolamine + sn-Glycerol 3-phosphate (R01470, EC 3.1.4.46). Catalysed by glycerophosphoryl diester phosphodiesterase: MI149_28140.
  CDP-diacylglycerol => Phosphatidate. CDP-diacylglycerol + H2O <=> CMP + Phosphatidate (R01797, EC 3.6.1.26). Catalysed by CDP-diacylglycerol pyrophosphatase: MI149_16330.
  CDP-diacylglycerol => Phosphatidylglycerophosphate. CDP-diacylglycerol + sn-Glycerol 3-phosphate <=> CMP + Phosphatidylglycerophosphate (R01801, EC 2.7.8.5). Catalysed by CDP-diacylglycerol---glycerol-3-phosphate 3-phosphatidyltransferase: pgsA (MI149_12190).
  CDP-diacylglycerol + Phosphatidylglycerol => Cardiolipin. Phosphatidylglycerol + CDP-diacylglycerol <=> Cardiolipin + CMP (R02030, EC 2.7.8.41). Catalysed by cardiolipin synthase (CMP-forming): MI149_17135.

[Compounds on the reference map, across all species]
Acyl-CoA; L-Serine; Acetaldehyde; sn-Glycerol 3-phosphate; Glycerone phosphate; Choline; Phosphatidylcholine; Ethanolamine; CDP-diacylglycerol; CDP-choline; Phosphatidylglycerol; Ethanolamine phosphate; Phosphatidylethanolamine; Phosphatidate; CDP-glycerol; CDP-ethanolamine; Choline phosphate; sn-Glycerol 1-phosphate; 1,2-Diacyl-sn-glycerol; sn-Glycero-3-phosphocholine; 1-Acyl-sn-glycerol 3-phosphate; 1-Phosphatidyl-D-myo-inositol; N-Methylethanolamine phosphate; sn-Glycero-3-phosphoethanolamine; Phosphatidyl-N-methylethanolamine; Acetylcholine; Phosphatidylserine; Acylglycerone phosphate; 1-Acylglycerophosphoinositol; L-Serine-phosphoethanolamine; Phosphatidylglycerophosphate; 2-Acyl-sn-glycerol 3-phosphate; 1-Acyl-sn-glycero-3-phosphocholine; 2-Acyl-sn-glycero-3-phosphocholine; Phosphatidyl-N-dimethylethanolamine; 1-Acyl-sn-glycero-3-phosphoethanolamine; 3-(O-Geranylgeranyl)-sn-glycerol 1-phosphate; 2,3-Bis-(O-geranylgeranyl)-sn-glycerol 1-phosphate; 2-Acyl-sn-glycero-3-phosphoethanolamine; 2-Acyl-sn-glycero-3-phosphoserine; Aminoacyl-phosphatidylglycerol; Cardiolipin; Triethanolamine; Diethanolamine; Phosphodimethylethanolamine; CDP-2,3-bis-(O-geranylgeranyl)-sn-glycerol; 1-Acyl-sn-glycero-3-phosphoserine; 1-Acyl-sn-glycero-3-phosphoglycerol; Monolysocardiolipin; Diacylglycerylhomoserine; Diacylglyceryl-N,N,N-trimethylhomoserine; 2,3-Bis-(O-geranylgeranyl)-sn-glycero-1-phospho-L-serine; 2,3-Bis-(O-phytanyl)-sn-glycerol 1-phosphate; Heptaprenylglyceryl phosphate; Heptaprenylglycerol; Diacetylheptaprenylglycerol

[Modules complete in this genome]
  Phosphatidylethanolamine (PE) biosynthesis, PA => PS => PE (M00093)

[Related pathways]
  Glycolysis / Gluconeogenesis; Glycine, serine and threonine metabolism; Glycerolipid metabolism; Inositol phosphate metabolism; Pyruvate metabolism
